Ether lipid biosynthesis in Nyctereutes procyonoides

Class: Glycerolipid metabolism. Proteins placed by automatic annotation (unreviewed entries).

Member: alkylglycerone-phosphate synthase (EC 2.5.1.26). Genes: NYPRO_LOCUS23319 (A0A811ZPB7)
  a long chain fatty alcohol + a 1-acylglycerone 3-phosphate = a 1-O-alkylglycerone 3-phosphate + a long-chain fatty acid + H(+) [RHEA:36171]
  1-hexadecanoylglycerone 3-phosphate + hexadecan-1-ol = 1-O-hexadecylglycerone 3-phosphate + hexadecanoate + H(+) [RHEA:40659]
  1-hexadecanoylglycerone 3-phosphate + a long-chain fatty acid = a 1-acylglycerone 3-phosphate + hexadecanoate [RHEA:40727]
